Cell cycle organisation > cytokinesis > cell-plate formation > cell plate maturation factor (AIR9)
Eucalyptus grandis, MapMan bin assignment (PLAZA 5.0)

Identifier: 13.4.2.5
Parent bin: Cell cycle organisation > cytokinesis > cell-plate formation

Genes assigned to this bin (1):
- LOC104444887 (187-kDa microtubule-associated protein AIR9)
